A KEGG organism pathway
Organism: Staphylococcus ratti (Prokaryotes > Bacteria > Bacilli > Staphylococcus)
The steps and any description are KEGG's general ones. This genome's genes are matched to them by orthology.

## Reaction sequence 1
(1) beta-D-Glucose 6-phosphate => D-Glucono-1,5-lactone 6-phosphate. beta-D-Glucose 6-phosphate + NADP+ <=> D-Glucono-1,5-lactone 6-phosphate + NADPH + H+ (R02736, EC 1.1.1.363, 1.1.1.49). Catalysed by glucose-6-phosphate 1-dehydrogenase: zwf (LN051_05920). Alternatively: beta-D-Glucose 6-phosphate + NAD+ <=> D-Glucono-1,5-lactone 6-phosphate + NADH + H+ (R10907, EC 1.1.1.363). Catalysed by glucose-6-phosphate 1-dehydrogenase: zwf.
(2) D-Glucono-1,5-lactone 6-phosphate => 6-Phospho-D-gluconate. D-Glucono-1,5-lactone 6-phosphate + H2O <=> 6-Phospho-D-gluconate (R02035, EC 3.1.1.31). Catalysed by 6-phosphogluconolactonase: LN051_03730.
(3) 6-Phospho-D-gluconate => D-Ribulose 5-phosphate. 6-Phospho-D-gluconate + NADP+ <=> D-Ribulose 5-phosphate + CO2 + NADPH + H+ (R01528, EC 1.1.1.44). Catalysed by 6-phosphogluconate dehydrogenase: gndA (LN051_05910). Alternatively: 6-Phospho-D-gluconate + NAD+ <=> D-Ribulose 5-phosphate + CO2 + NADH + H+ (R10221, EC 1.1.1.343). Catalysed by 6-phosphogluconate dehydrogenase: gndA.

## Reaction sequence 2
(1) D-Ribulose 5-phosphate + Formaldehyde <=> D-arabino-Hex-3-ulose 6-phosphate (R05338, EC 4.1.2.43). Catalysed by 3-hexulose-6-phosphate synthase: hxlA (LN051_10085).
(2) D-arabino-Hex-3-ulose 6-phosphate <=> D-Fructose 6-phosphate (R05339, EC 5.3.1.27). Catalysed by 6-phospho-3-hexuloisomerase: hxlB (LN051_10080).
(3) D-Fructose 6-phosphate => D-Fructose 1,6-bisphosphate. ATP + D-Fructose 6-phosphate <=> ADP + D-Fructose 1,6-bisphosphate (R00756, EC 2.7.1.11). Catalysed by 6-phosphofructokinase 1: pfkA (LN051_05015).
(4) D-Fructose 1,6-bisphosphate <=> D-Glyceraldehyde 3-phosphate. D-Fructose 1,6-bisphosphate <=> Glycerone phosphate + D-Glyceraldehyde 3-phosphate (R01068, EC 4.1.2.13). Catalysed by fructose-bisphosphate aldolase, class I: LN051_00930; fructose-bisphosphate aldolase, class II: LN051_03160.

## Reaction sequence 3 (genes listed for only part of it)
(1) D-Fructose 6-phosphate + D-Glyceraldehyde 3-phosphate <=> D-Erythrose 4-phosphate + D-Xylulose 5-phosphate (R01067, EC 2.2.1.1). Catalysed by transketolase: tkt (LN051_06535).
(2) D-Erythrose 4-phosphate + D-Fructose 6-phosphate <=> Sedoheptulose 7-phosphate + D-Glyceraldehyde 3-phosphate. Sedoheptulose 7-phosphate + D-Glyceraldehyde 3-phosphate <=> D-Erythrose 4-phosphate + D-Fructose 6-phosphate (R08575, EC 2.2.1.2). Catalysed by transaldolase: LN051_04595.
(3) Sedoheptulose 7-phosphate + D-Glyceraldehyde 3-phosphate <=> D-Ribose 5-phosphate + D-Xylulose 5-phosphate (R01641, EC 2.2.1.1). Catalysed by transketolase: tkt.
(4) D-Xylulose 5-phosphate <=> D-Ribulose 5-phosphate. D-Ribulose 5-phosphate <=> D-Xylulose 5-phosphate (R01529, EC 5.1.3.1). Catalysed by ribulose-phosphate 3-epimerase: rpe (LN051_07175).
(5) D-Ribulose 5-phosphate <=> D-Ribose 5-phosphate. Reaction R01056. No gene is listed for this step.

## Reaction sequence 4 (genes listed for only part of it)
(1) beta-D-Glucose 6-phosphate => D-Glucono-1,5-lactone 6-phosphate. Reaction R02736 (zwf), as in step 1 of reaction sequence 1. Alternatively: Reaction R10907 (zwf), as in step 1 of reaction sequence 1.
(2) D-Glucono-1,5-lactone 6-phosphate => 6-Phospho-D-gluconate. Reaction R02035 (LN051_03730), as in step 2 of reaction sequence 1.
(3) 6-Phospho-D-gluconate => D-Ribulose 5-phosphate. Reaction R01528 (gndA), as in step 3 of reaction sequence 1. Alternatively: Reaction R10221 (gndA), as in step 3 of reaction sequence 1.
(4) D-Ribulose 5-phosphate <=> D-Xylulose 5-phosphate. Reaction R01529 (rpe), as in step 4 of reaction sequence 3.
(5) From the product of step 3: D-Ribulose 5-phosphate <=> D-Ribose 5-phosphate. Reaction R01056. No gene is listed for this step.
(6) D-Ribose 5-phosphate + D-Xylulose 5-phosphate <=> Sedoheptulose 7-phosphate + D-Glyceraldehyde 3-phosphate. Reaction R01641 (tkt), as in step 3 of reaction sequence 3.
(7) Sedoheptulose 7-phosphate + D-Glyceraldehyde 3-phosphate <=> D-Erythrose 4-phosphate + D-Fructose 6-phosphate. Reaction R08575 (LN051_04595), as in step 2 of reaction sequence 3.
(8) D-Erythrose 4-phosphate + D-Xylulose 5-phosphate <=> D-Fructose 6-phosphate + D-Glyceraldehyde 3-phosphate. Reaction R01067 (tkt), as in step 1 of reaction sequence 3.
(9) D-Fructose 6-phosphate <=> alpha-D-Glucose 6-phosphate. alpha-D-Glucose 6-phosphate <=> D-Fructose 6-phosphate (R13199, EC 5.3.1.9). Catalysed by glucose-6-phosphate isomerase: LN051_08420.
(10) alpha-D-Glucose 6-phosphate <=> beta-D-Glucose 6-phosphate (R02739, EC 5.3.1.9). Catalysed by glucose-6-phosphate isomerase: LN051_08420.

## Further reactions
* 2-Dehydro-3-deoxy-6-phospho-D-gluconate <=> D-Glyceraldehyde 3-phosphate + Pyruvate (R05605, EC 4.1.2.14). Catalysed by 2-dehydro-3-deoxyphosphogluconate aldolase / (4S)-4-hydroxy-2-oxoglutarate aldolase: LN051_00650.
* D-Ribose 5-phosphate <=> 5-Phospho-alpha-D-ribose 1-diphosphate. ATP + D-Ribose 5-phosphate <=> AMP + 5-Phospho-alpha-D-ribose 1-diphosphate (R01049, EC 2.7.6.1). Catalysed by ribose-phosphate pyrophosphokinase: LN051_10565.
* 2-Dehydro-3-deoxy-D-gluconate => 2-Dehydro-3-deoxy-6-phospho-D-gluconate. ATP + 2-Dehydro-3-deoxy-D-gluconate <=> ADP + 2-Dehydro-3-deoxy-6-phospho-D-gluconate (R01541, EC 2.7.1.45). Catalysed by 2-dehydro-3-deoxygluconokinase: LN051_00655.
* D-Fructose 1,6-bisphosphate => D-Fructose 6-phosphate. D-Fructose 1,6-bisphosphate + H2O <=> D-Fructose 6-phosphate + Orthophosphate (R00762, EC 3.1.3.11). Catalysed by fructose-1,6-bisphosphatase III: LN051_01775.
* alpha-D-Glucose 6-phosphate <=> beta-D-Fructose 6-phosphate (R02740, EC 5.3.1.9). Catalysed by glucose-6-phosphate isomerase: LN051_08420.
* D-Gluconic acid => 6-Phospho-D-gluconate. ATP + D-Gluconic acid <=> ADP + 6-Phospho-D-gluconate (R01737, EC 2.7.1.12). Catalysed by gluconokinase: gntK (LN051_03680).
* D-Ribose <=> D-Ribose 5-phosphate. ATP + D-Ribose <=> ADP + D-Ribose 5-phosphate (R01051, EC 2.7.1.15). Catalysed by ribokinase: rbsK (LN051_00845).
* alpha-D-Ribose 1-phosphate <=> D-Ribose 5-phosphate (R01057, EC 5.4.2.2, 5.4.2.7). Catalysed by phosphoglucomutase: LN051_07975; phosphopentomutase: deoB (LN051_01215).
* 2-Deoxy-D-ribose 1-phosphate <=> 2-Deoxy-D-ribose 5-phosphate (R02749, EC 5.4.2.7). Catalysed by phosphopentomutase: deoB.
* 2-Deoxy-D-ribose 5-phosphate <=> D-Glyceraldehyde 3-phosphate. 2-Deoxy-D-ribose 5-phosphate <=> D-Glyceraldehyde 3-phosphate + Acetaldehyde (R01066, EC 4.1.2.4). Catalysed by deoxyribose-phosphate aldolase: deoC (LN051_01210).
* Deoxyribose <=> 2-Deoxy-D-ribose 5-phosphate. 2-Deoxy-D-ribose 5-phosphate + ADP <=> Deoxyribose + ATP (R02750, EC 2.7.1.15). Catalysed by ribokinase: rbsK.

## Other genes on the map
* LN051_02220: ribose 5-phosphate isomerase

The pathway described above: Pentose phosphate pathway - Staphylococcus ratti
KEGG pathway srai00030
Class: Metabolism > Carbohydrate metabolism

The pentose phosphate pathway is a process of glucose turnover that produces NADPH as reducing equivalents and pentoses as essential parts of nucleotides. There are two different phases in the pathway. One is irreversible oxidative phase in which glucose-6P is converted to ribulose-5P by oxidative decarboxylation, and NADPH is generated. The other is reversible non-oxidative phase in which phosphorylated sugars are interconverted to generate xylulose-5P, ribulose-5P, and ribose-5P. Phosphoribosyl pyrophosphate (PRPP) formed from ribose-5P is an activated compound used in the biosynthesis of histidine and purine/pyrimidine nucleotides. This pathway map also shows the Entner-Doudoroff pathway where 6-P-gluconate is dehydrated and then cleaved into pyruvate and glyceraldehyde-3P.

## Modules complete in this genome
* Formaldehyde assimilation, ribulose monophosphate pathway (M00345)
* PRPP biosynthesis, ribose-5P => PRPP (M00005)
* Pentose phosphate pathway, oxidative phase, glucose-6P => ribulose-5P (M00006)
* Pentose phosphate pathway, non-oxidative phase, fructose-6P => ribose-5P (M00007)
* Pentose phosphate pathway, archaea, fructose-6P => ribose-5P (M00580)
